L-lysine biosynthesis via DAP pathway in Rubidibacter lacunae KORDI 51-2

Class: Amino-acid biosynthesis. Proteins placed by automatic annotation (unreviewed entries).

Sub-pathway: (S)-tetrahydrodipicolinate from L-aspartate
Step 1 of 4: aspartate kinase (EC 2.7.2.4). Genes: KR51_00012230 (U5DC79)
  L-aspartate + ATP = 4-phospho-L-aspartate + ADP [RHEA:23776]
Step 2 of 4: aspartate-semialdehyde dehydrogenase (EC 1.2.1.11). Genes: asd (KR51_00000560, U5DRD0)
  L-aspartate 4-semialdehyde + phosphate + NADP(+) = 4-phospho-L-aspartate + NADPH + H(+) [RHEA:24284]
Step 3 of 4: 4-hydroxy-tetrahydrodipicolinate synthase (EC 4.3.3.7). Genes: dapA (KR51_00000550, U5DF95)
  L-aspartate 4-semialdehyde + pyruvate = (2S,4S)-4-hydroxy-2,3,4,5-tetrahydrodipicolinate + H2O + H(+) [RHEA:34171]
Step 4 of 4: 4-hydroxy-tetrahydrodipicolinate reductase (EC 1.17.1.8). Genes: dapB (KR51_00008320, U5DPI3)
  (S)-2,3,4,5-tetrahydrodipicolinate + NADP(+) + H2O = (2S,4S)-4-hydroxy-2,3,4,5-tetrahydrodipicolinate + NADPH + H(+) [RHEA:35331]
  (S)-2,3,4,5-tetrahydrodipicolinate + NAD(+) + H2O = (2S,4S)-4-hydroxy-2,3,4,5-tetrahydrodipicolinate + NADH + H(+) [RHEA:35323]

Sub-pathway: LL-2,6-diaminopimelate from (S)-tetrahydrodipicolinate (aminotransferase route)
Step 1 of 1: LL-diaminopimelate aminotransferase (EC 2.6.1.83). Genes: dapL (KR51_00025880, U5DH02)
  (2S,6S)-2,6-diaminopimelate + 2-oxoglutarate = (S)-2,3,4,5-tetrahydrodipicolinate + L-glutamate + H2O + H(+) [RHEA:23988]

Sub-pathway: DL-2,6-diaminopimelate from LL-2,6-diaminopimelate
Step 1 of 1: diaminopimelate epimerase (EC 5.1.1.7). Genes: dapF (KR51_00035620, U5DF84)
  (2S,6S)-2,6-diaminopimelate = meso-2,6-diaminopimelate [RHEA:15393]

Sub-pathway: L-lysine from DL-2,6-diaminopimelate
Step 1 of 1: diaminopimelate decarboxylase (EC 4.1.1.20). Genes: lysA (KR51_00010040, U5DN75)
  meso-2,6-diaminopimelate + H(+) = L-lysine + CO2 [RHEA:15101]
